MapMan bin: Nucleotide metabolism > deoxynucleotides > catabolism > deoxyguanidine triphosphatase (VEN4)
Species: Arabidopsis thaliana
Database: MapMan bin assignment (PLAZA 5.0)
Identifier: 6.3.3.3
Parent bin: Nucleotide metabolism > deoxynucleotides > catabolism

Genes assigned to this bin (2):
- AT5G40270 (HD domain-containing metal-dependent phosphohydrolase family protein)
- AT5G40290 (HD domain-containing metal-dependent phosphohydrolase family protein)
